# Protein homeostasis > protein quality control > ER Quality Control (ERQC) machinery > calnexin/calreticulin chaperone system

Organism: Arabidopsis thaliana
Source: MapMan bin assignment (MapMan store resource 532)

Protein homeostasis > protein quality control > ER Quality Control (ERQC) machinery > calnexin/calreticulin chaperone system > CNX-CRT cycle (5):
AT5G07340, CRT1b, CNX1, CRT1a, CRT3

Protein homeostasis > protein quality control > ER Quality Control (ERQC) machinery > calnexin/calreticulin chaperone system > UDP-glucose glycoprotein glucosyltransferase (UGGT) (1):
EBS1

Protein homeostasis > protein quality control > ER Quality Control (ERQC) machinery > calnexin/calreticulin chaperone system > alpha-1,2 mannosidase (MNS) (1):
- MNS3 (alpha-mannosidase 3)

Protein homeostasis > protein quality control > ER Quality Control (ERQC) machinery > calnexin/calreticulin chaperone system > alpha-1,2 exomannosidase (MNL) (2):
AT1G27520, AT5G43710

Identifier: 19.1.1.1
Parent bin: Protein homeostasis > protein quality control > ER Quality Control (ERQC) machinery
Child terms with annotated genes: Protein homeostasis > protein quality control > ER Quality Control (ERQC) machinery > calnexin/calreticulin chaperone system > CNX-CRT cycle (5); Protein homeostasis > protein quality control > ER Quality Control (ERQC) machinery > calnexin/calreticulin chaperone system > UDP-glucose glycoprotein glucosyltransferase (UGGT) (1); Protein homeostasis > protein quality control > ER Quality Control (ERQC) machinery > calnexin/calreticulin chaperone system > alpha-1,2 mannosidase (MNS) (1); Protein homeostasis > protein quality control > ER Quality Control (ERQC) machinery > calnexin/calreticulin chaperone system > alpha-1,2 exomannosidase (MNL) (2)
